Solute transport > primary active transport > ABC superfamily
Cenchrus purpureus, MapMan bin assignment (PLAZA 5.0)

Identifier: 24.1.3
Parent bin: Solute transport > primary active transport
Child terms with annotated genes: Solute transport > primary active transport > ABC superfamily > ABC1 family (129); Solute transport > primary active transport > ABC superfamily > ABC2 family (126)

Solute transport > primary active transport > ABC superfamily > ABC1 family (129):
- GWHGAORA044482
- GWHGAORA004187
- GWHGAORA027407
- GWHGAORA061894
- GWHGAORA061471
- GWHGAORA005794
- GWHGAORA023235
- GWHGAORA055553
- GWHGAORA044472
- GWHGAORA019669
- GWHGAORA026190
- GWHGAORA024880
- GWHGAORA031966
- GWHGAORA054408
- GWHGAORA062860
- GWHGAORA044467
- GWHGAORA004708
- GWHGAORA031802
- GWHGAORA045923
- GWHGAORA061127
- GWHGAORA041146
- GWHGAORA054367
- GWHGAORA023096
- GWHGAORA008935
- GWHGAORA058660
- GWHGAORA004376
- GWHGAORA015683
- GWHGAORA031973
- GWHGAORA023554
- GWHGAORA045912
- GWHGAORA029705
- GWHGAORA023982
- GWHGAORA043561
- GWHGAORA058654
- GWHGAORA023077
- GWHGAORA003764
- GWHGAORA021075
- GWHGAORA044473
- GWHGAORA012390
- GWHGAORA029706
- GWHGAORA046410
- GWHGAORA013132
- GWHGAORA027247
- GWHGAORA065096
- GWHGAORA053329
- GWHGAORA044483
- GWHGAORA030494
- GWHGAORA017295
- GWHGAORA021382
- GWHGAORA027137
- GWHGAORA032941
- GWHGAORA062080
- GWHGAORA017076
- GWHGAORA037410
- GWHGAORA010144
- GWHGAORA058664
- GWHGAORA027154
- GWHGAORA015682
- GWHGAORA029990
- GWHGAORA012331
- GWHGAORA055573
- GWHGAORA037437
- GWHGAORA017092
- GWHGAORA022561
- GWHGAORA058665
- GWHGAORA039467
- GWHGAORA023962
- GWHGAORA063334
- GWHGAORA021664
- GWHGAORA022542
- GWHGAORA059399
- GWHGAORA031850
- GWHGAORA044478
- GWHGAORA031961
- GWHGAORA062832
- GWHGAORA048664
- GWHGAORA031970
- GWHGAORA039712
- GWHGAORA063143
- GWHGAORA055525
- GWHGAORA031965
- GWHGAORA039132
- GWHGAORA040784
- GWHGAORA059398
- GWHGAORA015684
- GWHGAORA061586
- GWHGAORA038727
- GWHGAORA029698
- GWHGAORA059400
- GWHGAORA037435
- GWHGAORA030026
- GWHGAORA064686
- GWHGAORA044656
- GWHGAORA056778
- GWHGAORA036180
- GWHGAORA016197
- GWHGAORA046365
- GWHGAORA032751
- GWHGAORA031975
- GWHGAORA015661
- GWHGAORA060319
- GWHGAORA015685
- GWHGAORA006408
- GWHGAORA046734
- GWHGAORA008808
- GWHGAORA058661
- GWHGAORA004800
- GWHGAORA044484
- GWHGAORA004155
- GWHGAORA044465
- GWHGAORA050884
- GWHGAORA017269
- GWHGAORA029724
- GWHGAORA047347
- GWHGAORA047485
- GWHGAORA017253
- GWHGAORA034140
- GWHGAORA031963
- GWHGAORA040748
- GWHGAORA043589
- GWHGAORA058657
- GWHGAORA044469
- GWHGAORA061591
- GWHGAORA055842
- GWHGAORA033799
- GWHGAORA042077
- GWHGAORA004403
- GWHGAORA031964
- GWHGAORA031967

Solute transport > primary active transport > ABC superfamily > ABC2 family (126):
- GWHGAORA033347
- GWHGAORA048984
- GWHGAORA047303
- GWHGAORA032470
- GWHGAORA002814
- GWHGAORA033851
- GWHGAORA008615
- GWHGAORA054546
- GWHGAORA041687
- GWHGAORA057077
- GWHGAORA061297
- GWHGAORA017745
- GWHGAORA057069
- GWHGAORA046944
- GWHGAORA047945
- GWHGAORA041606
- GWHGAORA018653
- GWHGAORA045368
- GWHGAORA032468
- GWHGAORA032425
- GWHGAORA008604
- GWHGAORA023484
- GWHGAORA006925
- GWHGAORA052632
- GWHGAORA058819
- GWHGAORA015818
- GWHGAORA053521
- GWHGAORA002873
- GWHGAORA029723
- GWHGAORA025825
- GWHGAORA023669
- GWHGAORA043897
- GWHGAORA002805
- GWHGAORA058837
- GWHGAORA007819
- GWHGAORA020821
- GWHGAORA033822
- GWHGAORA008375
- GWHGAORA012285
- GWHGAORA039946
- GWHGAORA031034
- GWHGAORA039586
- GWHGAORA041650
- GWHGAORA026282
- GWHGAORA058838
- GWHGAORA029654
- GWHGAORA055567
- GWHGAORA029894
- GWHGAORA056947
- GWHGAORA006193
- GWHGAORA002512
- GWHGAORA008308
- GWHGAORA032465
- GWHGAORA004601
- GWHGAORA008439
- GWHGAORA005113
- GWHGAORA039804
- GWHGAORA058820
- GWHGAORA027243
- GWHGAORA033849
- GWHGAORA049684
- GWHGAORA043680
- GWHGAORA043910
- GWHGAORA002322
- GWHGAORA015817
- GWHGAORA058800
- GWHGAORA015804
- GWHGAORA020641
- GWHGAORA027149
- GWHGAORA004501
- GWHGAORA018128
- GWHGAORA042721
- GWHGAORA057061
- GWHGAORA063830
- GWHGAORA002320
- GWHGAORA052162
- GWHGAORA027150
- GWHGAORA002319
- GWHGAORA043905
- GWHGAORA008989
- GWHGAORA032466
- GWHGAORA055565
- GWHGAORA043909
- GWHGAORA020656
- GWHGAORA032654
- GWHGAORA004882
- GWHGAORA008578
- GWHGAORA037211
- GWHGAORA058836
- GWHGAORA060547
- GWHGAORA048853
- GWHGAORA064118
- GWHGAORA029549
- GWHGAORA051971
- GWHGAORA056855
- GWHGAORA050160
- GWHGAORA043895
- GWHGAORA018654
- GWHGAORA031769
- GWHGAORA064990
- GWHGAORA044657
- GWHGAORA037765
- GWHGAORA037427
- GWHGAORA004603
- GWHGAORA023574
- GWHGAORA029401
- GWHGAORA006823
- GWHGAORA012997
- GWHGAORA011193
- GWHGAORA008446
- GWHGAORA050174
- GWHGAORA018452
- GWHGAORA031801
- GWHGAORA012294
- GWHGAORA043899
- GWHGAORA051972
- GWHGAORA041603
- GWHGAORA022168
- GWHGAORA039587
- GWHGAORA032462
- GWHGAORA041113
- GWHGAORA028492
- GWHGAORA044881
- GWHGAORA063755
- GWHGAORA052414
- GWHGAORA035945
